Organism: Aliivibrio fischeri ES114. Proteins placed by automatic annotation (unreviewed entries).

Sub-pathway: glutaryl-CoA from L-lysine
Step 6 of 6: dihydrolipoyllysine-residue succinyltransferase (EC 2.3.1.61). Genes: sucB (VF_0824, Q5E6M7)
  N(6)-[(R)-dihydrolipoyl]-L-lysyl-[protein] + succinyl-CoA = N(6)-[(R)-S(8)-succinyldihydrolipoyl]-L-lysyl-[protein] + CoA [RHEA:15213]

Pathway: L-lysine degradation via saccharopine pathway (amino-acid degradation) in Aliivibrio fischeri ES114.
